# Glyoxylate and dicarboxylate metabolism - Theobroma cacao (cacao)
KEGG pathway tcc00630
Organism: Theobroma cacao (cacao) (Eukaryotes > Plants > Eudicots > Mallow family)
Genes are placed on KEGG's reference pathway by orthology. The organism may not use every step.
Class: Metabolism > Carbohydrate metabolism

Photorespiration (module M00532, complete in this genome)
(1) D-Ribulose 1,5-bisphosphate => 2-Phosphoglycolate + 3-Phospho-D-glycerate. D-Ribulose 1,5-bisphosphate + Oxygen <=> 3-Phospho-D-glycerate + 2-Phosphoglycolate (R03140, EC 4.1.1.39). Catalysed by ribulose-bisphosphate carboxylase large chain: rbcL (9978124); ribulose-bisphosphate carboxylase small chain: 18589292, 18602056.
(2) 2-Phosphoglycolate => Glycolate. 2-Phosphoglycolate + H2O <=> Glycolate + Orthophosphate (R01334, EC 3.1.3.18). Catalysed by phosphoglycolate phosphatase: PGLP2 (18597356), 18598468.
(3) Glycolate + Oxygen <=> Glyoxylate + Hydrogen peroxide (R00475, EC 1.1.3.15). Catalysed by (S)-2-hydroxy-acid oxidase: 18594535, 18596265, 18596266, 18596267, GOX3 (18596481).
(4) Hydrogen peroxide => Oxygen. 2 Hydrogen peroxide <=> Oxygen + 2 H2O (R00009, EC 1.11.1.6). Catalysed by catalase: 18591705, 18610656.
(5) From the product of step 3: Glyoxylate + L-Glutamate => 2-Oxoglutarate + Glycine. Glycine + 2-Oxoglutarate <=> Glyoxylate + L-Glutamate (R00372, EC 2.6.1.4, 2.6.1.44). Catalysed by alanine-glyoxylate transaminase / (R)-3-amino-2-methylpropionate-pyruvate transaminase: 18602267, AGT2 (18611649); alanine-glyoxylate transaminase / serine-glyoxylate transaminase / serine-pyruvate transaminase: AGT (18589941); glutamate--glyoxylate aminotransferase: AOAT2 (18609536).
Alternative to step 5: Glyoxylate => Glycine. L-Alanine + Glyoxylate <=> Pyruvate + Glycine (R00369, EC 2.6.1.44). Catalysed by alanine-glyoxylate transaminase / (R)-3-amino-2-methylpropionate-pyruvate transaminase: 18602267, AGT2; alanine-glyoxylate transaminase / serine-glyoxylate transaminase / serine-pyruvate transaminase: AGT; glutamate--glyoxylate aminotransferase: AOAT2.
(6) Glycine => L-Serine. 5,10-Methylenetetrahydrofolate + Glycine + H2O <=> Tetrahydrofolate + L-Serine (R00945, EC 2.1.2.1). Catalysed by glycine hydroxymethyltransferase: SHM3 (18588037), 18591852, 18592240, SHM4 (18602644), 18607820, SHM1 (18611409).
(7) L-Serine + Glyoxylate <=> Hydroxypyruvate + Glycine (R00588, EC 2.6.1.45). Catalysed by alanine-glyoxylate transaminase / serine-glyoxylate transaminase / serine-pyruvate transaminase: AGT.
(8) Hydroxypyruvate => D-Glycerate. D-Glycerate + NAD+ <=> Hydroxypyruvate + NADH + H+ (R01388, EC 1.1.1.29, 1.1.1.81). Catalysed by glycerate dehydrogenase: HPR (18607536); glyoxylate/hydroxypyruvate reductase: 18595944, 18606414, 18614255, 18614256, 18614257. Alternatively: D-Glycerate + NADP+ <=> Hydroxypyruvate + NADPH + H+ (R01392, EC 1.1.1.79, 1.1.1.81). Catalysed by glyoxylate/hydroxypyruvate reductase: 18595944, 18606414, 18614255, 18614256, 18614257; glyoxylate/succinic semialdehyde reductase: GLYR2 (18596134), 18612560.
(9) D-Glycerate => 3-Phospho-D-glycerate. ATP + D-Glycerate <=> ADP + 3-Phospho-D-glycerate (R01514, EC 2.7.1.31). Catalysed by D-glycerate 3-kinase: LOC18595852 (18595852).
(10) From the product of step 7: Glycine => Ammonia. Glycine + Tetrahydrofolate + NAD+ <=> 5,10-Methylenetetrahydrofolate + Ammonia + CO2 + NADH + H+ (R01221, EC 1.4.1.27). Catalysed by glycine cleavage system P protein (glycine dehydrogenase): 18588058; dihydrolipoyl dehydrogenase: LPD1 (18603617), 18603721; glycine cleavage system T protein (aminomethyltransferase): LOC18597179 (18597179); glycine cleavage system H protein: 18606077, 18607058.

Glyoxylate cycle (module M00012, complete in this genome)
(1) Acetyl-CoA + Oxaloacetate <=> Citrate. Citrate + CoA <=> Acetyl-CoA + H2O + Oxaloacetate (R00351, EC 2.3.3.1). Catalysed by citrate synthase: 18612123, ATCS (18614684).
(2) Citrate <=> cis-Aconitate. Citrate <=> cis-Aconitate + H2O (R01325, EC 4.2.1.3). Catalysed by aconitate hydratase: 18593492, 18593495, 18610098, 18610706.
(3) cis-Aconitate <=> Isocitrate. Isocitrate <=> cis-Aconitate + H2O (R01900, EC 4.2.1.3). Catalysed by aconitate hydratase: 18593492, 18593495, 18610098, 18610706.
(4) Isocitrate => Glyoxylate. Isocitrate <=> Succinate + Glyoxylate (R00479, EC 4.1.3.1). Catalysed by isocitrate/methylisocitrate lyase: ICL (18610079).
(5) Acetyl-CoA + Glyoxylate <=> (S)-Malate. (S)-Malate + CoA <=> Acetyl-CoA + H2O + Glyoxylate (R00472, EC 2.3.3.9). Catalysed by malate synthase: MLS (18605063).
(6) (S)-Malate <=> Oxaloacetate. (S)-Malate + NAD+ <=> Oxaloacetate + NADH + H+ (R00342, EC 1.1.1.37). Catalysed by malate dehydrogenase: 18603218, 18614398; malate dehydrogenase: MMDH1 (18594136), 18596725, MDH (18604702), 18607305, PMDH1 (18611372).

Further reactions
Acetyl-CoA => Acetoacetyl-CoA. 2 Acetyl-CoA <=> CoA + Acetoacetyl-CoA (R00238, EC 2.3.1.9). Catalysed by acetyl-CoA C-acetyltransferase: AACT1 (18597350), 18612494.
Formate <=> CO2. Formate + NAD+ <=> H+ + CO2 + NADH (R00519, EC 1.17.1.9). Catalysed by formate dehydrogenase: FDH (18600748).
Oxalate => Oxalyl-CoA. ATP + Oxalate + CoA <=> AMP + Diphosphate + Oxalyl-CoA (R01558, EC 6.2.1.8). Catalysed by oxalate---CoA ligase: 18605571, 18606505.
Glycolate <=> Glyoxylate. Glycolate + NADP+ <=> Glyoxylate + NADPH + H+ (R00465, EC 1.1.1.79). Catalysed by glyoxylate/hydroxypyruvate reductase: 18595944, 18606414, 18614255, 18614256, 18614257; glyoxylate/succinic semialdehyde reductase: GLYR2, 18612560.
Glycolate <=> Glyoxylate. Glycolate + NAD+ <=> Glyoxylate + NADH + H+ (R00717, EC 1.1.1.29). Catalysed by glycerate dehydrogenase: HPR.
L-Glutamate => L-Glutamine. ATP + L-Glutamate + Ammonia <=> ADP + Orthophosphate + L-Glutamine (R00253, EC 6.3.1.2). Catalysed by glutamine synthetase: 18601193, GS2 (18602866), GLN1.3 (18604409), 18608511.
L-Glutamine + 2-Oxoglutarate => L-Glutamate. 2 L-Glutamate + 2 Oxidized ferredoxin <=> L-Glutamine + 2-Oxoglutarate + 2 Reduced ferredoxin + 2 H+ (R00021, EC 1.4.7.1). Catalysed by glutamate synthase (ferredoxin): GLU2 (18598741).
Acetate => Acetyl-CoA. ATP + Acetate + CoA <=> AMP + Diphosphate + Acetyl-CoA (R00235, EC 6.2.1.1). Catalysed by acetyl-CoA synthetase: ACS (18601189); acetate/butyrate---CoA ligase: AAE7 (18603611).
N-Formylderivatives => Formate. Formamide + H2O <=> Formate + Ammonia (R00524, EC 3.5.1.49). Catalysed by formamidase: 18611267.
N-Formylderivatives => Formate. 10-Formyltetrahydrofolate + H2O <=> Formate + Tetrahydrofolate (R00944, EC 3.5.1.10). Catalysed by formyltetrahydrofolate deformylase: LOC18606239 (18606239).

Compounds on the reference map, across all species
Oxygen; CO2; Ammonia; Pyruvate; Acetyl-CoA; L-Glutamate; 2-Oxoglutarate; Hydrogen peroxide; Acetate; Oxaloacetate; Glycine; Succinate; Glyoxylate; Formate; L-Glutamine; L-Serine; Succinyl-CoA; Propanoyl-CoA; Glycerone phosphate; Butanoyl-CoA; (S)-Malate; Citrate; Glycolate; Hydroxypyruvate; 3-Phospho-D-glycerate; Oxalate; D-Glycerate; Glycolaldehyde; Isocitrate; Oxalyl-CoA; Acetoacetyl-CoA; cis-Aconitate; meso-Tartaric acid; 2-Phospho-D-glycerate; (S)-Methylmalonyl-CoA; Formyl-CoA; Crotonoyl-CoA; Pentanoyl-CoA; (R,R)-Tartaric acid; Dihydroxyfumarate; 2-Phosphoglycolate; 4-Hydroxy-2-oxoglutarate; 2-Hydroxy-3-oxopropanoate; D-Ribulose 1,5-bisphosphate; (R)-Methylmalonyl-CoA; Ethylene glycol; Mesaconate; 3-Ethylmalate; 3-Oxalomalate; 3-Propylmalate; Formyl phosphate; 2-Hydroxy-3-oxoadipate; 2-Hydroxy-3-oxosuccinate; trans-2,3-Epoxysuccinate; (R)-3-Hydroxybutanoyl-CoA; L-threo-3-Methylaspartate; L-Malyl-CoA; L-erythro-3-Methylmalyl-CoA; 2-Methylfumaryl-CoA; N-Formylderivatives; (2S)-Ethylmalonyl-CoA; (2S)-Methylsuccinyl-CoA; (2R)-Ethylmalonyl-CoA; D-Ribulose 1-phosphate

Modules complete in this genome
Glyoxylate cycle (M00012)
Glycine cleavage system (M00621)
Photorespiration (M00532)

Related pathways
Glycolysis / Gluconeogenesis; Citrate cycle (TCA cycle); Pentose phosphate pathway; Ascorbate and aldarate metabolism; Fatty acid degradation; Purine metabolism; Alanine, aspartate and glutamate metabolism; Glycine, serine and threonine metabolism; Pyruvate metabolism; Carbon fixation by Calvin cycle; Vitamin B6 metabolism; Nitrogen metabolism
